Organism: Spirodela polyrhiza
Source: MapMan bin assignment (MapMan store resource 545)

Genes assigned to this bin (1):
- yp_006280921.1

MapMan bin: Cellular respiration > oxidative phosphorylation > NADH dehydrogenase complex > module P (proton translocation) > component ND2/NQO14
Identifier: 2.4.1.3.2
Parent bin: Cellular respiration > oxidative phosphorylation > NADH dehydrogenase complex > module P (proton translocation)
